Organism: Allium sativum
Source: MapMan bin assignment (PLAZA 5.0)

Phosphate synthase (1):
Asa2G03535

Bifunctional kinase and diphosphorylase (3):
Asa5G02407, Asa4G04353, Asa6G06308

Monophosphate phosphatase (1):
Asa4G05590

MapMan bin: Coenzyme metabolism > thiamine pyrophosphate biosynthesis > hydroxymethylpyrimidine diphosphate biosynthesis
Identifier: 7.2.1
Parent bin: Coenzyme metabolism > thiamine pyrophosphate biosynthesis
Child terms with annotated genes: Coenzyme metabolism > thiamine pyrophosphate biosynthesis > hydroxymethylpyrimidine diphosphate biosynthesis > hydroxymethylpyrimidine phosphate synthase (ThiC) (1); Coenzyme metabolism > thiamine pyrophosphate biosynthesis > hydroxymethylpyrimidine diphosphate biosynthesis > bifunctional hydroxymethylpyrimidine kinase and thiamine-phosphate diphosphorylase (Th1) (3); Coenzyme metabolism > thiamine pyrophosphate biosynthesis > hydroxymethylpyrimidine diphosphate biosynthesis > thiamine monophosphate phosphatase (Th2) (1)
